UMP biosynthesis via salvage pathway in Neoroseomonas alkaliterrae

Class: Pyrimidine metabolism. Proteins placed by automatic annotation (unreviewed entries).

Sub-pathway: UMP from uracil
Step 1 of 1: uracil phosphoribosyltransferase (EC 2.4.2.9). Genes: upp (FHS88_001846, A0A840Y124)
  UMP + diphosphate = 5-phospho-alpha-D-ribose 1-diphosphate + uracil [RHEA:13017]
